Streptococcus salivarius KSS12

Carbohydrate-active enzymes of this genome, by CAZy family (locus or protein name [GenBank protein]).
Taxonomy ID: 1304
Lineage: cellular organisms; Bacteria; Bacillati; Bacillota; Bacilli; Lactobacillales; Streptococcaceae; Streptococcus
Glycoside Hydrolases (GH) in 32 proteins; GlycosylTransferases (GT) in 37 proteins; Carbohydrate Esterases (CE) in 2 proteins; Carbohydrate-Binding Modules (CBM) in 10 proteins

GH1 (2): V6U70_08120 [XMC78340.1]; V6U70_04760 [XMC79577.1]
GH2 (1): V6U70_06610 [XMC78053.1]
GH13 (3): V6U70_06645 [XMC78060.1]; V6U70_07545 [XMC78232.1]; V6U70_09400 (TreC) [XMC78568.1]
GH23 (2): V6U70_06455 [XMC78026.1]; V6U70_05825 [XMC77909.1]
GH25 (2): V6U70_03505 [XMC79339.1]; V6U70_04845 [XMC79593.1]
GH32 (2): V6U70_01675 (fragment) [XMC78993.1]; V6U70_08610 [XMC78436.1]
GH66 (1): V6U70_00860 [XMC78833.1]
GH68 (1): V6U70_01680 [XMC78994.1]
GH70 (6): V6U70_06760 [XMC78082.1]; V6U70_06860 [XMC78102.1]; V6U70_06770 [XMC78084.1]; V6U70_04035 [XMC79438.1]; V6U70_04040 [XMC79439.1]; V6U70_04045 [XMC79440.1]
GH73 (4): V6U70_02415 [XMC79127.1]; V6U70_04530 [XMC79533.1]; V6U70_05510 [XMC77848.1]; V6U70_00725 [XMC78812.1]
GH77 (1): V6U70_04915 (MalQ) [XMC79607.1]
GH87 (1): V6U70_03585 [XMC79671.1]
GHnc (2): V6U70_10065 (fragment) [XMC78690.1]; V6U70_09900 [XMC78662.1]
GT2 (11): V6U70_09950 [XMC78668.1]; V6U70_08110 [XMC78338.1]; V6U70_04700 [XMC79565.1]; V6U70_07260 [XMC78179.1]; V6U70_07275 [XMC78182.1]; V6U70_07305 [XMC78187.1]; V6U70_04030 [XMC79437.1]; V6U70_04695 [XMC79564.1]; V6U70_07245 [XMC78176.1]; V6U70_07290 [XMC79692.1]; V6U70_09945 [XMC78667.1]
GT2+GT8 (1): V6U70_06935 [XMC78117.1]
GT4 (9): V6U70_02715 [XMC79187.1]; V6U70_04670 [XMC79559.1]; V6U70_01970 (GtfA) [XMC79041.1]; V6U70_06905 (GtfA) [XMC78111.1]; V6U70_04340 (PelF) [XMC79496.1]; V6U70_04675 [XMC79560.1]; V6U70_07265 [XMC78180.1]; V6U70_02710 [XMC79186.1]; V6U70_08100 [XMC78336.1]
GT5 (1): V6U70_07015 (GlgA) [XMC78133.1]
GT8 (4): V6U70_08105 [XMC78337.1]; V6U70_08115 [XMC78339.1]; V6U70_06900 (GtfB) [XMC78110.1]; V6U70_01975 (GtfB) [XMC79042.1]
GT28 (1): V6U70_03695 [XMC79373.1]
GT35 (2): V6U70_04920 (GlgP) [XMC79608.1]; V6U70_07010 [XMC78132.1]
GT51 (3): V6U70_01190 (Pbp1A) [XMC78899.1]; V6U70_09330 (Pbp1B) [XMC78554.1]; V6U70_01085 (Pbp2A) [XMC78878.1]
GT113 (2): V6U70_04725 [XMC79570.1]; V6U70_06885 [XMC78107.1]
GT119 (1): V6U70_02355 [XMC79117.1]
GT125 (1): V6U70_04705 [XMC79566.1]
CE4 (1): V6U70_07695 [XMC78261.1]
CE9 (1): V6U70_02440 (NagA) [XMC79132.1]
CBM41+CBM41+CBM48+GH13 (1): V6U70_04855 [XMC79595.1]
CBM41+CBM48+GH13 (1): V6U70_07035 (PulA) (fragment) [XMC78137.1]
CBM48+GH13 (1): V6U70_07030 (GlgB) [XMC78136.1]
CBM50 (4): V6U70_08795 [XMC78473.1]; V6U70_03475 [XMC79333.1]; V6U70_02110 [XMC79069.1]; V6U70_10070 [XMC78691.1]
CBM66+GH32+CBM66 (1): V6U70_06070 [XMC79686.1]